A KEGG organism pathway
Organism: Sphingomonas bisphenolicum (Prokaryotes > Bacteria > Alphaproteobacteria > Sphingomonas)
Projected from a reference pathway through KEGG orthologs, so not all of it need apply to this organism.

Interactions and regulation (reference wiring, genes placed by orthology):
  UDPMurNAc(oyl-L-Ala-D-gamma-Glu-L-Lys-D-Ala-D-Ala) inhibits ampR.
  SBA_ch1_35600 [nagZ] indirectly inhibits SBA_ch1_13370 [blaI].
  SBA_ch1_13370 [blaI] represses expression of SBA_ch1_00720 [penP]/SBA_ch1_01800 [penP]/SBA_ch1_29510 [penP].
  SBA_ch1_00720 [penP]/SBA_ch1_01800 [penP]/SBA_ch1_29510 [penP] inhibits beta-Lactam antibiotics.
  beta-Lactam antibiotics inhibits pbpX/SBA_ch1_02670 [mrcA]/SBA_ch1_33660 [mrcA], pbpA, SBA_ch1_35070 [ftsI] and the complex of acrB2 group (acrB2, acrF, ragC, SBA_ch1_07450 [acrB], SBA_ch1_15400 [acrB], SBA_ch2_2120 [acrB]) + mexH group (mexH, mexA, SBA_ch1_07460 [acrA], SBA_ch1_35430 [acrA], SBA_ch2_2110 [acrA], SBA_ch2_3360 [acrA]) + rsaFb group (rsaFb, oprM, ibeB, SBA_ch1_00250 [oprM], SBA_ch2_3370 [oprM]).
  beta-Lactam antibiotics indirectly activates ampG.
  beta-Lactam antibiotics activates SBA_ch1_13380 [blaR1].
  SBA_ch1_13380 [blaR1] inhibits SBA_ch1_13370 [blaI].
  ampG indirectly activates SBA_ch1_35600 [nagZ].
  SBA_ch1_35600 [nagZ] indirectly inhibits ampR.
  SBA_ch1_03750 [bla2] inhibits beta-Lactam antibiotics.

Genes:
  ampG (SBA_ch1_29130): AmpG family muropeptide MFS transporter [K08218]
  SBA_ch1_35600: glycoside hydrolase family 3 [K01207; EC 3.2.1.52]
  ampR (SBA_ch1_03740): LysR family transcriptional regulator [K17850]
  SBA_ch1_13380: hypothetical protein [K02172]
  SBA_ch1_13370: BlaI family transcriptional regulator [K02171]
  SBA_ch1_00720: beta-lactamase [K17836; EC 3.5.2.6]
  SBA_ch1_01800: beta-lactamase [K17836; EC 3.5.2.6]
  SBA_ch1_29510: beta-lactamase [K17836; EC 3.5.2.6]
  SBA_ch1_07460: hemolysin secretion protein D [K03585]
  mexH (SBA_ch1_15410): MexH family multidrug efflux RND transporter periplasmic adaptor subunit [K03585]
  mexA (SBA_ch1_26050): MexE family multidrug efflux RND transporter periplasmic adaptor subunit [K03585]
  SBA_ch1_35430: MexH family multidrug efflux RND transporter periplasmic adaptor subunit [K03585]
  SBA_ch2_2110: acriflavine resistance protein E [K03585]
  SBA_ch2_3360: RND transporter MFP subunit [K03585]
  SBA_ch1_07450: ABC transporter permease [K18138]
  SBA_ch1_15400: multidrug ABC transporter [K18138]
  acrB2 (SBA_ch1_26040): multidrug efflux RND transporter permease subunit [K18138]
  acrF (SBA_ch1_35420): multidrug transporter [K18138]
  SBA_ch2_2120: multidrug efflux RND transporter permease subunit [K18138]
  ragC (SBA_ch2_3350): RND transporter [K18138]
  SBA_ch1_00250: multidrug resistance protein [K18139]
  oprM (SBA_ch1_26030): multidrug transporter [K18139]
  ibeB (SBA_ch2_2130): multidrug transporter [K18139]
  SBA_ch2_3370: RND transporter [K18139]
  rsaFb (SBA_ch1_15540): membrane protein [K12340]
  SBA_ch1_02670: penicillin-binding protein [K05366; EC 2.4.99.28, 3.4.16.4]
  pbpX (SBA_ch1_05260): penicillin-binding protein 1A [K05366; EC 2.4.99.28, 3.4.16.4]
  SBA_ch1_33660: penicillin-binding protein 1A [K05366; EC 2.4.99.28, 3.4.16.4]
  pbpA (SBA_ch1_25690): peptidoglycan glycosyltransferase [K05515; EC 3.4.16.4]
  SBA_ch1_35070: peptidoglycan glycosyltransferase [K03587; EC 3.4.16.4]
  SBA_ch1_03750: subclass B3 metallo-beta-lactamase BJP-1 [K17837; EC 3.5.2.6]

This pathway is beta-Lactam resistance - Sphingomonas bisphenolicum.
KEGG pathway sbin01501
Class: Human Diseases > Drug resistance: antimicrobial

The beta-lactam antibiotics are the most widely used group of antibiotics, which exert their effect by interfering with the structural crosslinking of peptidoglycans in bacterial cell walls. Over the past decades, a rapid increase in the number of beta-lactam-resistant clinical isolates is observed. Bacterial resistance to beta-lactam antibiotics can be achieved by any of the following strategies: producing inactivating enzymes called beta-lactamases, altering the beta-lactam targets of penicillin-binding proteins (PBPs), reducing transport of beta-lactams into the periplasmic space via changes in porins, and using the mechanisms for exclusion of beta-lactams by way of efflux pumps. Resistance may result from intrinsic properties of organisms, through gene mutations, and through plasmid- and transposon-specified genes.

Modules complete in this genome:
  beta-Lactam resistance, Bla system (M00627)
